Phenylalanine, tyrosine and tryptophan biosynthesis - Prodigiosinella aquatilis
KEGG pathway prod00400
Organism: Prodigiosinella aquatilis (Prokaryotes > Bacteria > Enterobacteria > Prodigiosinella)
Derived from the reference map by orthology, which does not show that the pathway is active here.
Class: Metabolism > Amino acid metabolism

Shikimate pathway, phosphoenolpyruvate + erythrose-4P => chorismate (module M00022, complete in this genome)
1. Phosphoenolpyruvate + D-Erythrose 4-phosphate => 2-Dehydro-3-deoxy-D-arabino-heptonate 7-phosphate. Phosphoenolpyruvate + D-Erythrose 4-phosphate + H2O <=> 2-Dehydro-3-deoxy-D-arabino-heptonate 7-phosphate + Orthophosphate (R01826, EC 2.5.1.54). Catalysed by 3-deoxy-7-phosphoheptulonate synthase: aroG (PCO85_07460), PCO85_12425, PCO85_17170.
2. 2-Dehydro-3-deoxy-D-arabino-heptonate 7-phosphate => 3-Dehydroquinate. 2-Dehydro-3-deoxy-D-arabino-heptonate 7-phosphate <=> 3-Dehydroquinate + Orthophosphate (R03083, EC 4.2.3.4). Catalysed by 3-dehydroquinate synthase: aroB (PCO85_01865).
3. 3-Dehydroquinate <=> 3-Dehydroshikimate. 3-Dehydroquinate <=> 3-Dehydroshikimate + H2O (R03084, EC 4.2.1.10). Catalysed by 3-dehydroquinate dehydratase I: aroD (PCO85_14185); 3-dehydroquinate dehydratase II: aroQ (PCO85_01590).
4. 3-Dehydroshikimate <=> Shikimate. Shikimate + NADP+ <=> 3-Dehydroshikimate + NADPH + H+ (R02413, EC 1.1.1.25, 1.1.1.282). Catalysed by shikimate dehydrogenase: aroE (PCO85_20650); quinate/shikimate dehydrogenase: ydiB (PCO85_14190).
5. Shikimate => Shikimate 3-phosphate. ATP + Shikimate <=> ADP + Shikimate 3-phosphate (R02412, EC 2.7.1.71). Catalysed by shikimate kinase: aroK (PCO85_01860), aroL (PCO85_06285), aroL (PCO85_14475).
6. Shikimate 3-phosphate <=> 5-O-(1-Carboxyvinyl)-3-phosphoshikimate. Phosphoenolpyruvate + Shikimate 3-phosphate <=> Orthophosphate + 5-O-(1-Carboxyvinyl)-3-phosphoshikimate (R03460, EC 2.5.1.19). Catalysed by 3-phosphoshikimate 1-carboxyvinyltransferase: aroA (PCO85_09200).
7. 5-O-(1-Carboxyvinyl)-3-phosphoshikimate => Chorismate. 5-O-(1-Carboxyvinyl)-3-phosphoshikimate <=> Chorismate + Orthophosphate (R01714, EC 4.2.3.5). Catalysed by chorismate synthase: aroC (PCO85_15230).

Phenylalanine biosynthesis, chorismate => phenylpyruvate => phenylalanine (module M00024, complete in this genome)
1. Chorismate <=> Prephenate (R01715, EC 5.4.99.5). Catalysed by chorismate mutase: PCO85_02440; chorismate mutase / prephenate dehydratase: pheA (PCO85_17160); chorismate mutase / prephenate dehydrogenase: tyrA (PCO85_17165).
2. Prephenate => Phenylpyruvate. Prephenate <=> Phenylpyruvate + H2O + CO2 (R01373, EC 4.2.1.51, 4.2.1.91). Catalysed by cyclohexadienyl dehydratase: PCO85_18825; chorismate mutase / prephenate dehydratase: pheA.
3. Phenylpyruvate <=> L-Phenylalanine. L-Phenylalanine + 2-Oxoglutarate <=> Phenylpyruvate + L-Glutamate (R00694, EC 2.6.1.1, 2.6.1.57, 2.6.1.9). Catalysed by aspartate aminotransferase: PCO85_22010; aspartate aminotransferase: PCO85_12505; histidinol-phosphate aminotransferase: hisC (PCO85_09300), hisC (PCO85_17625); aromatic-amino-acid transaminase: PCO85_18840.

Tyrosine biosynthesis, chorismate => HPP => tyrosine (module M00025, complete in this genome)
1. Chorismate <=> Prephenate. Reaction R01715 (PCO85_02440, pheA, tyrA), as in step 1 of module M00024.
2. Prephenate <=> 3-(4-Hydroxyphenyl)pyruvate. Prephenate + NAD+ <=> 3-(4-Hydroxyphenyl)pyruvate + CO2 + NADH + H+ (R01728, EC 1.3.1.12). Catalysed by chorismate mutase / prephenate dehydrogenase: tyrA.
3. 3-(4-Hydroxyphenyl)pyruvate <=> L-Tyrosine. L-Tyrosine + 2-Oxoglutarate <=> 3-(4-Hydroxyphenyl)pyruvate + L-Glutamate (R00734, EC 2.6.1.1, 2.6.1.57, 2.6.1.9). Catalysed by aspartate aminotransferase: PCO85_22010; aspartate aminotransferase: PCO85_12505; histidinol-phosphate aminotransferase: hisC; aromatic-amino-acid transaminase: PCO85_18840.

Tryptophan biosynthesis, chorismate => tryptophan (module M00023, partly present)
1. Chorismate => Anthranilate. Chorismate + Ammonia <=> Anthranilate + Pyruvate + H2O (R00985, EC 4.1.3.27). Catalysed by anthranilate synthase component I: PCO85_10785; anthranilate synthase component II: PCO85_10780. Alternatively: Chorismate + L-Glutamine <=> Anthranilate + Pyruvate + L-Glutamate (R00986, EC 4.1.3.27). Catalysed by anthranilate synthase component I: PCO85_10785; anthranilate synthase component II: PCO85_10780.
2. Anthranilate <=> N-(5-Phospho-D-ribosyl)anthranilate. N-(5-Phospho-D-ribosyl)anthranilate + Diphosphate <=> Anthranilate + 5-Phospho-alpha-D-ribose 1-diphosphate (R01073, EC 2.4.2.18). Catalysed by anthranilate phosphoribosyltransferase: trpD (PCO85_10775).
3. N-(5-Phospho-D-ribosyl)anthranilate <=> 1-(2-Carboxyphenylamino)-1-deoxy-D-ribulose 5-phosphate (R03509, EC 5.3.1.24). Catalysed by indole-3-glycerol phosphate synthase / phosphoribosylanthranilate isomerase: trpCF (PCO85_10770).
4. 1-(2-Carboxyphenylamino)-1-deoxy-D-ribulose 5-phosphate <=> Indoleglycerol phosphate. 1-(2-Carboxyphenylamino)-1-deoxy-D-ribulose 5-phosphate <=> Indoleglycerol phosphate + CO2 + H2O (R03508, EC 4.1.1.48). Catalysed by indole-3-glycerol phosphate synthase / phosphoribosylanthranilate isomerase: trpCF.
5. Indoleglycerol phosphate <=> L-Tryptophan. L-Serine + Indoleglycerol phosphate <=> L-Tryptophan + D-Glyceraldehyde 3-phosphate + H2O (R02722, EC 4.2.1.20). Catalysed by tryptophan synthase alpha chain: trpA (PCO85_10760).

Further reactions
- Prephenate => L-Arogenate. Oxaloacetate + L-Arogenate <=> L-Aspartate + Prephenate (R01731, EC 2.6.1.57). Catalysed by aromatic-amino-acid transaminase: PCO85_18840.
- L-Arogenate => L-Phenylalanine. L-Arogenate <=> L-Phenylalanine + H2O + CO2 (R00691, EC 4.2.1.51, 4.2.1.91). Catalysed by cyclohexadienyl dehydratase: PCO85_18825; chorismate mutase / prephenate dehydratase: pheA.
- Shikimate <=> 3-Dehydroshikimate. Shikimate + NAD+ <=> 3-Dehydroshikimate + NADH + H+ (R06847, EC 1.1.1.282). Catalysed by quinate/shikimate dehydrogenase: ydiB.
- Indoleglycerol phosphate <=> Indole. Indoleglycerol phosphate <=> Indole + D-Glyceraldehyde 3-phosphate (R02340, EC 4.2.1.20). Catalysed by tryptophan synthase alpha chain: trpA.
- Indole => L-Tryptophan. L-Serine + Indole <=> L-Tryptophan + H2O (R00674, EC 4.2.1.20). Catalysed by tryptophan synthase alpha chain: trpA.
- Quinate <=> 3-Dehydroquinate. Quinate + NAD+ <=> 3-Dehydroquinate + NADH + H+ (R01872, EC 1.1.1.282). Catalysed by quinate/shikimate dehydrogenase: ydiB.
- Quinate <=> 3-Dehydroquinate. Quinate + NADP+ <=> 3-Dehydroquinate + NADPH + H+ (R06846, EC 1.1.1.282). Catalysed by quinate/shikimate dehydrogenase: ydiB.

Modules complete in this genome
- Shikimate pathway, phosphoenolpyruvate + erythrose-4P => chorismate (M00022)
- Phenylalanine biosynthesis, chorismate => phenylpyruvate => phenylalanine (M00024)
- Tyrosine biosynthesis, chorismate => HPP => tyrosine (M00025)
